One subsystem of AGORA2 Pseudomonas psychrophila RGCB 166, a genome-scale metabolic model of Pseudomonas psychrophila RGCB 166, version 2.01: 13 reactions and 10 genes.
Reactions are grouped by the subsystem they have in other AGORA2 strains.

reaction | equation | compartment | EC | gene rule | PMID
Erythrose 4-phosphate dehydrogenase | D-Erythrose 4-phosphate + H2O + NAD+ <=> 4-Phospho-D-erythronate + 2 H+ + NADH | cytoplasm | 1.2.1.72 | TU76_RS13065 or TU76_RS18620 | -
Erythronate 4-phosphate (4per) dehydrogenase | 4-Phospho-D-erythronate + NAD+ <=> H+ + NADH + 2-Oxo-3-hydroxy-4-phosphobutanoate | cytoplasm | 1.1.1.290 | TU76_RS20310 | -
O-Phospho-4-hydroxy-L-threonine:2-oxoglutarate aminotransferase | L-glutamate + 2-Oxo-3-hydroxy-4-phosphobutanoate <=> 2-Oxoglutarate + O-Phospho-4-hydroxy-L-threonine | cytoplasm | 2.6.1.52 | TU76_RS20640 | -
4-Hydroxy-L-threonine synthase | H2O + O-Phospho-4-hydroxy-L-threonine => 4-Hydroxy-L-threonine + phosphate | cytoplasm | 4.2.3.1 | TU76_RS07315 or TU76_RS07960 | -
NAD-dependent threonine 4-phosphate dehydrogenase | NAD+ + O-Phospho-4-hydroxy-L-threonine <=> 2-Amino-3-oxo-4-phosphonooxybutyrate + H+ + NADH | cytoplasm | 1.1.1.262 | TU76_RS19175 | -
pyridoxine 5-phosphate synthase | 3-Amino-2-oxopropyl phosphate + 1-deoxy-D-xylulose 5-phosphate => 2 H2O + H+ + Pyridoxine 5-phosphate + phosphate | cytoplasm | 2.6.99.2 | TU76_RS07195 | -
Pyridoxine 5-Phosphate Oxidase | O2 + Pyridoxine 5-phosphate => Hydrogen peroxide + Pyridoxal 5-phosphate | cytoplasm | 1.4.3.5 | TU76_RS03460 | -
pyridoxine 5-phosphate oxidase (anaerboic | NAD+ + Pyridoxine 5-phosphate => H+ + NADH + Pyridoxal 5-phosphate | cytoplasm | 1.4.3.5 | - | -
Pyridoxine biosynthesis glutamine amidotransferase | Glyceraldehyde 3-phosphate + L-glutamine + D-ribulose 5-phosphate(2-) => L-glutamate + 3 H2O + H+ + phosphate + Pyridoxal 5-phosphate | cytoplasm | 2.4.2.- | - | -
Pyridoxamine Kinase | ATP + Pyridoxamine => ADP + H+ + Pyridoxamine 5-phosphate | cytoplasm | 2.7.1.35 | TU76_RS21190 | -
Pyridoxamine 5-Phosphate Oxidase | H2O + O2 + Pyridoxamine 5-phosphate => Hydrogen peroxide + Ammonium + Pyridoxal 5-phosphate | cytoplasm | 1.4.3.5 | TU76_RS03460 | -
Pyridoxal Kinase | ATP + Pyridoxal => ADP + H+ + Pyridoxal 5-phosphate | cytoplasm | 2.7.1.35 | TU76_RS21190 | -
Pyridoxine Kinase | ATP + Pyridoxine => ADP + H+ + Pyridoxine 5-phosphate | cytoplasm | 2.7.1.35 | TU76_RS21190 | -

Subsystem: Vitamin B6 metabolism